EMBL GEMs Virgibacillus subterraneus CGMCC 1 7734: genome-scale metabolic model of Virgibacillus subterraneus CGMCC 1 7734
Built automatically with CarveMe from the RefSeq genome (Machado et al. 2018, PMID 30192979).

The model has 1539 reactions, 1080 metabolites and 809 genes. Metabolites by compartment: cytosol 733, extracellular space 191, periplasm 156.
The model file names no subsystems; reactions are grouped by the subsystem or pathway that their identifiers have in BiGG, VMH, KEGG or MetaCyc, so a group may be only a fragment of its pathway.

Subsystems (reactions, genes):
- Exchange and demand reactions: 189, 0
- Cell Envelope Biosynthesis: 108, 42
- Nucleotide Salvage Pathway: 99, 54
- Transport: 88, 96
- Transport, Inner Membrane: 86, 45
- Alternate Carbon Metabolism: 86, 74
- Cofactor and Prosthetic Group Biosynthesis: 83, 85
- Transport, Outer Membrane Porin: 71, 3
- Glycerophospholipid metabolism: 59, 14
- Membrane Lipid Metabolism: 50, 24
- Transport, extracellular: 50, 38
- Reactions with no subsystem: 29, 21
- Inorganic Ion Transport and Metabolism: 26, 11
- Murein Recycling: 23, 12
- Transport, Outer Membrane: 21, 2
- Amino acids and related molecules: 21, 19
- Valine, leucine, and isoleucine metabolism: 19, 15
- Arginine and proline metabolism: 19, 19
- Purine and Pyrimidine Biosynthesis: 19, 22
- Tyrosine, Tryptophan, and Phenylalanine Metabolism: 19, 20
- Methionine Metabolism: 17, 11
- Glycolysis / Gluconeogenesis: 17, 26
- Citric Acid Cycle: 14, 18
- Cysteine Metabolism: 14, 18
- Threonine and Lysine Metabolism: 14, 20
- Oxidative Phosphorylation: 14, 18
- Nucleotides and nucleic acids: 13, 8
- Carbohydrates and related molecules: 13, 11
- Glycine and Serine Metabolism: 12, 14
- Histidine metabolism: 12, 12
- Murein Biosynthesis: 11, 8
- Pentose phosphate pathway: 10, 10
- Membrane Metabolism: 9, 1
- Folate Metabolism: 8, 8
- Pyruvate metabolism: 7, 8
- Valine, leucine and isoleucine degradation: 7, 9
- 4 hydroxyphenylacetate catabolism: 6, 6
- Lipids: 6, 6
- Alanine and Aspartate Metabolism: 6, 9
- Sterol Biosynthesis: 6, 3
- Anaplerotic Reactions: 6, 5
- Vitamins and Cofactor Biosynthesis: 5, 3
- Glutamate metabolism: 5, 7
- Glyoxylate and dicarboxylate metabolism: 5, 6
- NAD Metabolism: 5, 4
- Nucleotide Metabolism: 4, 4
- Methylglyoxal Metabolism: 4, 7
- Butanoate metabolism: 4, 5
- Purine metabolism: 4, 4
- Pyrimidine metabolism: 4, 3
- Fatty Acid Metabolism: 4, 0
- Glycolysis: 3, 1
- Fatty Acid Degradation: 3, 7
- TCA cycle: 3, 5
- Glycerolipid metabolism: 3, 6
- Membrane bioenergetics: 3, 3
- Fatty acid activation: 3, 5
- Energy Metabolism: 3, 0
- Galactose metabolism: 3, 1
- Glyoxylate Metabolism: 3, 2
- Central Metabolism: 3, 7
- Nitrogen metabolism: 3, 2
- PHAs Metabolism: 2, 0
- Propanoate metabolism: 2, 5
- Nucleotides: 2, 2
- Amino Acid Metabolism: 2, 2
- Sulfur metabolism: 2, 1
- Glycine, serine and threonine metabolism: 2, 3
- Aromatic Compound degradation: 2, 1
- Aromatic Compounds Degradation, Toluene Pathway: 2, 2
- Other Amino Acid Metabolism: 2, 2
- Secondary transporters: 2, 2
- Folate biosynthesis: 2, 2
- Riboflavin metabolism: 2, 2
- Polyprenyl Metabolism: 2, 1
- Fructose and mannose metabolism: 2, 5
- Phosphate and sulfur: 2, 0
- Putative Transporters: 2, 1
- Glucan Metabolism: 2, 1
- Biomass and maintenance functions: 2, 3
- Glycine, serine, alanine, and threonine metabolism: 2, 1
- Xylan Metabolism: 2, 1
- Ubiquinone and other terpenoid-quinone biosynthesis: 1, 1
- Aromatic Compounds Degradation, B Ketoadipate pathway: 1, 0
- Benzoate degradation: 1, 1
- Urea cycle and metabolism of amino groups: 1, 1
- Alternate Carbon, Butanediol Metabolism: 1, 7
- Pyruvate Met: 1, 1
- Purine metabolism (De novo): 1, 2
- Stickland Reaction: 1, 1
- Redox Metabolism: 1, 1
- Phenylalanine, tyrosine and tryptophan biosynthesis: 1, 2
- ATP-driven transport: 1, 3
- Alternate Carbon and Nitrogen source, Amines and Polyamines Metabolism: 1, 1
- Other function: 1, 1
- Fatty acid synthesis: 1, 0
- Methane metabolism: 1, 2
- One carbon pool by folate: 1, 2
- Glutathione metabolism: 1, 2
- Tyrosine metabolism: 1, 3
- Terpenoid backbone biosynthesis: 1, 1
- Channel-type facilitator: 1, 7
- Laminarine Metabolism: 1, 1
- Starch and sucrose metabolism: 1, 1
- Inositol phosphate metabolism: 1, 1
- 1 2 Propanediol Catabolism: 1, 0
- Vitamin B6 metabolism: 1, 1
- Pyridoxine Metabolism: 1, 1
- Pentose and glucuronate interconversions: 1, 1
- Alanine, aspartate and glutamate metabolism: 1, 1
- Oxidoreduction of electron transfer metabolites: 1, 1
- SUCC transport: 1, 1
- SUC transport: 1, 0
- Cofactor and Prosthetic Group Metabolism: 1, 5
- Thiamine metabolism: 1, 1
- Tryptophan metabolism: 1, 2
- Aminosugar metabolism: 1, 1

Biomass reaction Biomass reaction: 0.000215957 10-Formyltetrahydrofolate + 0.497466 L-Alanine + 0.000215957 S-Adenosyl-L-methionine + 0.286451 L-Arginine + 0.233442 L-Asparagine + 0.233442 L-Aspartate + 52.4155 ATP + 0.00504062 Calcium + 0.00504062 Chloride + 0.000557809 Coenzyme A + 9.68419e-05 Co2+ + 0.129292 CTP + 0.000686609 Cu2+ + 0.0886878 L-Cysteine + 0.0253397 DATP + 0.0261638 DCTP + 0.0261638 DGTP + 0.0253397 DTTP + 0.000215957 Flavin adenine dinucleotide oxidized + 0.00650293 Fe2+ + 0.00756142 Fe3+ + 0.254849 L-Glutamine + 0.254849 L-Glutamate + 0.59329 Glycine + 0.208303 GTP + 47.0666 H2O + 0.0917461 L-Histidine + 0.281354 L-Isoleucine + 0.189029 Potassium + 0.436303 L-Leucine + 0.332324 L-Lysine + 0.148832 L-Methionine + 0.00840103 Magnesium + 0.000215957 5,10-Methylenetetrahydrofolate + 0.000669178 Mn2+ + 9.68419e-05 Menaquinol 8 + 0.00177318 Nicotinamide adenine dinucleotide + 0.000432883 Nicotinamide adenine dinucleotide phosphate + 0.179414 L-Phenylalanine + 0.214074 L-Proline + 0.000215957 Pyridoxal 5'-phosphate + 0.000215957 Riboflavin + 0.208977 L-Serine + 0.004201 Sulfate + 0.000215957 5,6,7,8-Tetrahydrofolate + 0.000215957 Thiamine diphosphate + 0.245675 L-Threonine + 0.0550478 L-Tryptophan + 0.133541 L-Tyrosine + 0.0968419 Undecaprenyl-diphospho-N-acetylmuramoyl-(N-acetylglucosamine)-L-ala-D-glu-meso-2,6-diaminopimeloyl-D-ala-D-ala + 0.139553 UTP + 0.409798 L-Valine + 0.000330231 Zinc => 52.2462 ADP + 52.2462 H+ + 52.242 Phosphate + 0.749462 Diphosphate